(S)-3-hydroxy-3-methylglutaryl-CoA degradation in Dendrothele bispora CBS 962.96

Class: Metabolic intermediate metabolism. Proteins placed by automatic annotation (unreviewed entries).

Sub-pathway: acetoacetate from (S)-3-hydroxy-3-methylglutaryl-CoA
Step 1 of 1: hydroxymethylglutaryl-CoA lyase (EC 4.1.3.4). Genes: K435DRAFT_660839 (A0A4S8M831)
  (3S)-3-hydroxy-3-methylglutaryl-CoA = acetoacetate + acetyl-CoA [RHEA:24404]
